Thiamine biosynthesis in Uruburuella suis 125802

Genome GCF_022870845.1 (Betaproteobacteria); 7 of 11 orthologous groups present.

- ThiC, 4-amino-2-methyl-5-hydroxymethylpyrimidine (HMP) synthase ThiC (COG0422; EC 4.1.99.17): LVJ78_RS11520 (WP_132953474.1, 623 aa)
  5-amino-1-(5-phospho-beta-D-ribosyl)imidazole + S-adenosyl-L-methionine = 4-amino-2-methyl-5-(phosphooxymethyl)pyrimidine + CO + 5'-deoxyadenosine + formate + L-methionine + 3 H(+)
- ThiD, Hydroxymethylpyrimidine/phosphomethylpyrimidine kinase (COG0351; EC 2.7.1.49;EC 2.7.4.7): LVJ78_RS05825 (WP_132952272.1, 274 aa)
  4-amino-5-hydroxymethyl-2-methylpyrimidine + ATP = 4-amino-2-methyl-5-(phosphooxymethyl)pyrimidine + ADP + H(+); 4-amino-2-methyl-5-(phosphooxymethyl)pyrimidine + ATP = 4-amino-2-methyl-5-(diphosphooxymethyl)pyrimidine + ADP
- ThiS, Sulfur carrier protein ThiS (COG2104): LVJ78_RS11965 (WP_132954421.1, 64 aa)
- ThiE, Thiamine monophosphate synthase (COG0352; EC 2.5.1.3): LVJ78_RS02145 (WP_132954447.1, 207 aa)
  (1) 2-[(2R,5Z)-2-carboxy-4-methylthiazol-5(2H)-ylidene]ethyl phosphate + 4-amino-2-methyl-5-(diphosphooxymethyl)pyrimidine + 2 H(+) = thiamine phosphate + CO2 + diphosphate. (2) 2-(2-carboxy-4-methylthiazol-5-yl)ethyl phosphate + 4-amino-2-methyl-5-(diphosphooxymethyl)pyrimidine + 2 H(+) = thiamine phosphate + CO2 + diphosphate. (3) 4-methyl-5-(2-phosphooxyethyl)-thiazole + 4-amino-2-methyl-5-(diphosphooxymethyl)pyrimidine + H(+) = thiamine phosphate + diphosphate
- ThiG, Thiazole synthase ThiGH, ThiG subunit (COG2022; EC 2.8.1.10): LVJ78_RS11955 (WP_132954419.1, 264 aa)
  [ThiS sulfur-carrier protein]-C-terminal-Gly-aminoethanethioate + 2-iminoacetate + 1-deoxy-D-xylulose 5-phosphate = [ThiS sulfur-carrier protein]-C-terminal Gly-Gly + 2-[(2R,5Z)-2-carboxy-4-methylthiazol-5(2H)-ylidene]ethyl phosphate + 2 H2O + H(+)
- ThiL, Thiamine monophosphate kinase (COG0611; EC 2.7.4.16): LVJ78_RS03315 (WP_132954487.1, 319 aa)
  thiamine phosphate + ATP = thiamine diphosphate + ADP
- ThiM, Hydroxyethylthiazole kinase (COG2145; EC 2.7.1.50): LVJ78_RS03200 (WP_165870937.1, 266 aa)
  5-(2-hydroxyethyl)-4-methylthiazole + ATP = 4-methyl-5-(2-phosphooxyethyl)-thiazole + ADP + H(+)
Not found in this genome: ThiI (COG0301), ThiH (COG1060), ThiN (COG1564), ThiR (COG1992)
